Ectoine biosynthesis in Cohnella lubricantis

Class: Amine and polyamine biosynthesis. Proteins placed by automatic annotation (unreviewed entries).

Sub-pathway: L-ectoine from L-aspartate 4-semialdehyde
Step 1 of 3: diaminobutyrate--2-oxoglutarate transaminase (EC 2.6.1.76). Genes: ectB (H4Q31_13005, A0A841TG61)
  L-2,4-diaminobutanoate + 2-oxoglutarate = L-aspartate 4-semialdehyde + L-glutamate [RHEA:11160]
Step 2 of 3: diaminobutyrate acetyltransferase (EC 2.3.1.178). Genes: ectA (H4Q31_13010, A0A841TIB6)
  L-2,4-diaminobutanoate + acetyl-CoA = (2S)-4-acetamido-2-aminobutanoate + CoA + H(+) [RHEA:16901]
Step 3 of 3: ectoine synthase (EC 4.2.1.108). Genes: ectC (H4Q31_13000, A0A841TE01)
  (2S)-4-acetamido-2-aminobutanoate = L-ectoine + H2O [RHEA:17281]
